N-acetylmuramate degradation in Botrimarina mediterranea

Class: Amino-sugar metabolism. Proteins placed by automatic annotation (unreviewed entries).

Member: N-acetylmuramic acid 6-phosphate etherase (EC 4.2.1.126). Genes: murQ (Spa11_17310, A0A518K6V8)
  N-acetyl-D-muramate 6-phosphate + H2O = N-acetyl-D-glucosamine 6-phosphate + (R)-lactate [RHEA:26410]
